Gluconeogenesis in Candidatus Pelagibacter giovannonii

Class: Carbohydrate biosynthesis. Proteins placed by automatic annotation (unreviewed entries).

Member: triose-phosphate isomerase (EC 5.3.1.1). Genes: E5R92_01355 (A0A6H1Q0T7)
  D-glyceraldehyde 3-phosphate = dihydroxyacetone phosphate [RHEA:18585]
